Trans-cinnamate biosynthesis in Malus domestica

Class: Phenylpropanoid metabolism. Proteins placed by automatic annotation (unreviewed entries).

Sub-pathway: trans-cinnamate from L-phenylalanine
Step 1 of 1: phenylalanine ammonia-lyase (EC 4.3.1.24); phenylalanine/tyrosine ammonia-lyase (EC 4.3.1.25). Genes: PAL (Q8RVM4), DVH24_004645 (A0A498IGU7), DVH24_023938 (A0A498JJZ5), DVH24_001494 (A0A498JZC5), DVH24_005251 (A0A498KIE9), DVH24_005247 (A0A498KM21), A0A7H1R920
  L-phenylalanine = (E)-cinnamate + NH4(+) [RHEA:21384]
